Pathway: Biosynthesis of type II polyketide backbone - Streptomyces laculatispora
KEGG pathway slai01056
Organism: Streptomyces laculatispora (Prokaryotes > Bacteria > Actinomycetota > Streptomyces)
Projected from a reference pathway through KEGG orthologs, so not all of it need apply to this organism.
Only part of this genome's gene assignments is listed here.
Class: Metabolism > Metabolism of terpenoids and polyketides

## Reactions
- Malonyl-CoA => 3,5,7,9,11,13,15-Heptaoxo-hexadecanoyl-[acp]. 8 Malonyl-CoA + Acyl-carrier protein <=> 3,5,7,9,11,13,15-Heptaoxo-hexadecanoyl-[acp] + 8 CO2 + 8 CoA (R09258, EC 2.3.1.-). Catalysed by minimal PKS acyl carrier protein: P8A22_09035.
- 3,5,7,9,11,13,15-Heptaoxo-hexadecanoyl-[acp] <=> 7,9,12-Octaketide intermediate 1 (R09259). Catalysed by minimal PKS acyl carrier protein: P8A22_09035.
- 7,9,12-Octaketide intermediate 1 => 7,9,12-Octaketide intermediate 2. 7,9,12-Octaketide intermediate 1 + NADPH + H+ <=> 7,9,12-Octaketide intermediate 2 + NADP+ (R09262, EC 1.1.1.-). Catalysed by ketoreductase: fabG (P8A22_09030).
- Malonamoyl-[acyl-carrier protein] + Malonyl-CoA => 18-Carbamoyl-3,5,7,9,11,13,15,17-octaoxooctadecanoyl-[acp]. Malonamoyl-[acyl-carrier protein] + 8 Malonyl-CoA <=> 18-Carbamoyl-3,5,7,9,11,13,15,17-octaoxooctadecanoyl-[acp] + 8 CO2 + 8 CoA (R11516, EC 2.3.1.260). Catalysed by minimal PKS acyl carrier protein: P8A22_09035.
- 18-Carbamoyl-3,5,7,9,11,13,15,17-octaoxooctadecanoyl-[acp] => C-9 Reduced nonaketamide. 18-Carbamoyl-3,5,7,9,11,13,15,17-octaoxooctadecanoyl-[acp] + NADPH + H+ <=> C-9 Reduced nonaketamide + NADP+ (R06642, EC 1.1.1.-). Catalysed by ketoreductase: fabG.
- Malonyl-CoA => 3,5,7,9,11,13,15,17,19-Nonaoxo-eicosanoyl-[acp]. 10 Malonyl-CoA + Acyl-carrier protein <=> 3,5,7,9,11,13,15,17,19-Nonaoxo-eicosanoyl-[acp] + 10 CO2 + 10 CoA (R06643, EC 2.3.1.235, 2.3.1.-). Catalysed by minimal PKS acyl carrier protein: P8A22_09035.
- 7,9,12-Decaketide intermediate 1 => 7,9,12-Decaketide intermediate 2. 7,9,12-Decaketide intermediate 1 + NADPH + H+ <=> 7,9,12-Decaketide intermediate 2 + NADP+ (R09263, EC 1.1.1.-). Catalysed by ketoreductase: fabG.
- Acetyl-CoA + Malonyl-CoA => 3,5,7,9,11,13,15-Heptaoxo-hexadecanoyl-[acp]. Acetyl-CoA + 7 Malonyl-CoA + Acyl-carrier protein <=> 3,5,7,9,11,13,15-Heptaoxo-hexadecanoyl-[acp] + 7 CO2 + 7 CoA (R06635, EC 2.3.1.-). Catalysed by minimal PKS acyl carrier protein: P8A22_09035.
- Butanoyl-CoA + Malonyl-CoA => 3,5,7,9,11,13,15-Heptaoxo-octadecanoyl-[acp]. Butanoyl-CoA + 7 Malonyl-CoA + Acyl-carrier protein <=> 3,5,7,9,11,13,15-Heptaoxo-octadecanoyl-[acp] + 7 CO2 + 7 CoA (R06637, EC 2.3.1.-). Catalysed by minimal PKS acyl carrier protein: P8A22_09035.
- Malonyl-CoA + Propanoyl-CoA => 3,5,7,9,11,13,15,17,19-Nonaoxo-henicosanoyl-[acp]. Propanoyl-CoA + 9 Malonyl-CoA + Acyl-carrier protein <=> 3,5,7,9,11,13,15,17,19-Nonaoxo-henicosanoyl-[acp] + 9 CO2 + 9 CoA (R06644, EC 2.3.1.-). Catalysed by minimal PKS acyl carrier protein: P8A22_09035.
- Links 7,9,12-Decaketide intermediate 4 and 7,9,12-Decaketide intermediate 5. 7,9,12-Decaketide intermediate 4 + NADPH + H+ <=> 7,9,12-Decaketide intermediate 5 + NADP+ (R09264, EC 1.1.1.-). Catalysed by ketoreductase: fabG.
- Butanoyl-CoA + Malonyl-CoA => 3,5,7,9,11,13,15,17,19-Nonaoxo-docosanoyl-[acp]. Butanoyl-CoA + 9 Malonyl-CoA + Acyl-carrier protein <=> 3,5,7,9,11,13,15,17,19-Nonaoxo-docosanoyl-[acp] + 9 CO2 + 9 CoA (R06645, EC 2.3.1.-). Catalysed by minimal PKS acyl carrier protein: P8A22_09035.
